Selenocysteinyl-tRNA(Sec) biosynthesis in Hespellia stercorisuis DSM 15480

Class: Aminoacyl-tRNA biosynthesis. Proteins placed by automatic annotation (unreviewed entries).

Sub-pathway: selenocysteinyl-tRNA(Sec) from L-seryl-tRNA(Sec) (bacterial route)
Step 1 of 1: L-seryl-tRNA(Sec) selenium transferase (EC 2.9.1.1). Genes: selA (SAMN02745243_02770, A0A1M6RTE6)
  L-seryl-tRNA(Sec) + selenophosphate + H(+) = L-selenocysteinyl-tRNA(Sec) + phosphate [RHEA:22728]
